Organism: Pseudidiomarina atlantica. Proteins placed by automatic annotation (unreviewed entries).

Sub-pathway: N(2)-acetyl-L-ornithine from L-glutamate
Step 2 of 4: acetylglutamate kinase (EC 2.7.2.8). Genes: argB (IDAT_03295, A0A094IP07)
  N-acetyl-L-glutamate + ATP = N-acetyl-L-glutamyl 5-phosphate + ADP [RHEA:14629]
Step 3 of 4: N-acetyl-gamma-glutamyl-phosphate reductase (EC 1.2.1.38). Genes: argC (IDAT_03300, A0A094JA06)
  N-acetyl-L-glutamate 5-semialdehyde + phosphate + NADP(+) = N-acetyl-L-glutamyl 5-phosphate + NADPH + H(+) [RHEA:21588]
Step 4 of 4: acetylornithine transaminase (EC 2.6.1.11). Genes: argD (IDAT_04390, A0A094J9L2)
  N(2)-acetyl-L-ornithine + 2-oxoglutarate = N-acetyl-L-glutamate 5-semialdehyde + L-glutamate [RHEA:18049]

Sub-pathway: carbamoyl phosphate from bicarbonate
Step 1 of 1: carbamoyl-phosphate synthase (glutamine-hydrolyzing) (EC 6.3.5.5). Genes: carA (IDAT_08130, A0A094INJ0)
  hydrogencarbonate + L-glutamine + 2 ATP + H2O = carbamoyl phosphate + L-glutamate + 2 ADP + phosphate + 2 H(+) [RHEA:18633]
  L-glutamine + H2O = L-glutamate + NH4(+) [RHEA:15889]
Step 1 of 1: carbamoyl-phosphate synthase (glutamine-hydrolyzing) (EC 6.3.5.5); carbamoyl-phosphate synthase (ammonia) (EC 6.3.4.16). Genes: carB (IDAT_08125, A0A094J7X9)
  hydrogencarbonate + L-glutamine + 2 ATP + H2O = carbamoyl phosphate + L-glutamate + 2 ADP + phosphate + 2 H(+) [RHEA:18633]
  hydrogencarbonate + NH4(+) + 2 ATP = carbamoyl phosphate + 2 ADP + phosphate + 2 H(+) [RHEA:18029]

Sub-pathway: L-arginine from L-ornithine and carbamoyl phosphate
Step 2 of 3: argininosuccinate synthase (EC 6.3.4.5). Genes: argG (IDAT_03285, A0A094L422)
  L-citrulline + L-aspartate + ATP = 2-(N(omega)-L-arginino)succinate + AMP + diphosphate + H(+) [RHEA:10932]
Step 3 of 3: argininosuccinate lyase (EC 4.3.2.1); amino-acid N-acetyltransferase (EC 2.3.1.1). Genes: argH (IDAT_03280, A0A094IQJ7)
  2-(N(omega)-L-arginino)succinate = fumarate + L-arginine [RHEA:24020]
  L-glutamate + acetyl-CoA = N-acetyl-L-glutamate + CoA + H(+) [RHEA:24292]

Not placed at a step:
Other members. Genes: argR (IDAT_05245, A0A094IPM9)

Pathway: L-arginine biosynthesis (amino-acid biosynthesis) in Pseudidiomarina atlantica.
